Glycerophospholipid metabolism in Lynx pardinus

Class: Membrane lipid metabolism. Proteins placed by automatic annotation (unreviewed entries).

Member: glycerone-phosphate O-acyltransferase (EC 2.3.1.42). Genes: LYPA_23C008999 (A0A485NUQ7)
  dihydroxyacetone phosphate + hexadecanoyl-CoA = 1-hexadecanoylglycerone 3-phosphate + CoA [RHEA:40715]
  dihydroxyacetone phosphate + an acyl-CoA = a 1-acylglycerone 3-phosphate + CoA [RHEA:17657]
